Organism: Photobacterium damselae subsp. damselae CIP 102761. Proteins placed by automatic annotation (unreviewed entries).

Sub-pathway: S-methyl-5-thio-alpha-D-ribose 1-phosphate from S-methyl-5'-thioadenosine (hydrolase route)
Step 1 of 2: adenosylhomocysteine nucleosidase (EC 3.2.2.9); methylthioadenosine nucleosidase (EC 3.2.2.16). Genes: mtnN (VDA_002892, D0Z029)
  S-methyl-5'-thioadenosine + H2O = 5-(methylsulfanyl)-D-ribose + adenine [RHEA:13617]
  5'-deoxyadenosine + H2O = 5-deoxy-D-ribose + adenine [RHEA:29859]
  S-adenosyl-L-homocysteine + H2O = S-(5-deoxy-D-ribos-5-yl)-L-homocysteine + adenine [RHEA:17805]

Pathway: L-methionine biosynthesis via salvage pathway (amino-acid biosynthesis) in Photobacterium damselae subsp. damselae CIP 102761.
